A KEGG organism pathway
Organism: Candidatus Puniceispirillum marinum (Prokaryotes > Bacteria > Alphaproteobacteria > Puniceispirillum)
The steps and any description are KEGG's general ones. This genome's genes are matched to them by orthology.
Only part of this genome's gene assignments is listed here.

## Interactions and regulation (reference wiring, genes placed by orthology)
* Key: -> activation, -| inhibition, => induced expression, =| repressed expression, --- binding, -+- dissociation, ..> indirect effect, -/- lost interaction, ... state change.
* SAR116_1023 [iscS] -> SAR116_0447 [TST]/SAR116_1454 [TST]
* SAR116_1023 [iscS] -> SAR116_2349 [tusA]
* SAR116_1023 [iscS] -> SAR116_1567 [moeB]/SAR116_1972 [moeZR]

## Genes
* SAR116_1021: tRNA (5-methylaminomethyl-2-thiouridylate)-methyltransferase [K00566; EC 2.8.1.13]
* SAR116_0447: thiosulfate sulfurtransferase [K01011; EC 2.8.1.1, 2.8.1.2]
* SAR116_1454: Thiosulfate sulfurtransferase [K01011; EC 2.8.1.1, 2.8.1.2]
* SAR116_2511: molybdopterin biosynthesis MoaE [K03635; EC 2.8.1.12]
* SAR116_0499: molybdenum cofactor biosynthesis protein C [K03637; EC 4.6.1.17]
* SAR116_1665: Molybdopterin binding domain protein [K03638; EC 2.7.7.75]
* SAR116_2508: Molybdenum cofactor biosynthesis enzyme [K03639; EC 4.1.99.22]
* SAR116_2349: SirA family protein [K04085; EC 2.8.1.-]
* SAR116_1023: Cysteine sulfinate desulfinase/cysteine desulfurase and related enzyme [K04487; EC 2.8.1.7]
* SAR116_1567: UBA/THIF-type NAD/FAD binding protein [K21029; EC 2.7.7.80]
* SAR116_1972: UBA/THIF-type NAD/FAD binding fold protein [K21147; EC 2.7.7.80, 2.7.7.-, 2.8.1.11, 2.8.1.-]

The pathway described above: Sulfur relay system - Candidatus Puniceispirillum marinum
KEGG pathway apb04122
Class: Genetic Information Processing > Folding, sorting and degradation
